Organism: Aquilegia oxysepala
Source: MapMan bin assignment (PLAZA 5.0)

Genes assigned to this bin (4):
Aqoxy3G00383, Aqoxy3G02727, Aqoxy7G00852, Aqoxy7G01357

MapMan bin: Lipid metabolism > lipid droplet-associated activities > lipid droplet structural protein (OLEOSIN/OLO)
Identifier: 5.9.2
Parent bin: Lipid metabolism > lipid droplet-associated activities
